CG11836
Organism: Drosophila melanogaster

Receptors in cell-cell communication lists:
- scb (Integrin alpha-PS3): listed by FlyPhoneDB2; other; moderate rank; prediction